A KEGG organism pathway
Organism: Phyllobacterium sp. 628 (Prokaryotes > Bacteria > Alphaproteobacteria > Phyllobacterium)
Derived from the reference map by orthology, which does not show that the pathway is active here.

[Reaction sequence 1]
1) Acetyl-CoA + Oxaloacetate <=> Citrate. Citrate + CoA <=> Acetyl-CoA + H2O + Oxaloacetate (R00351, EC 2.3.3.1). Catalysed by citrate synthase: HB779_10275, HB779_10280, gltA (HB779_13365).
2) Citrate <=> Isocitrate. Citrate <=> cis-Aconitate + H2O (R01325, EC 4.2.1.3). Catalysed by aconitate hydratase: acnA (HB779_04050). Then: Isocitrate <=> cis-Aconitate + H2O (R01900, EC 4.2.1.3). Catalysed by aconitate hydratase: acnA. Alternatively: Citrate <=> Isocitrate (R01324, EC 4.2.1.3). Catalysed by aconitate hydratase: acnA.
3) Isocitrate => 2-Oxoglutarate. Isocitrate + NADP+ <=> Oxalosuccinate + NADPH + H+ (R01899, EC 1.1.1.42). Catalysed by isocitrate dehydrogenase: HB779_16810. Then: Oxalosuccinate <=> 2-Oxoglutarate + CO2 (R00268, EC 1.1.1.42). Catalysed by isocitrate dehydrogenase: HB779_16810. Alternatively: Isocitrate + NADP+ <=> 2-Oxoglutarate + CO2 + NADPH + H+ (R00267, EC 1.1.1.42). Catalysed by isocitrate dehydrogenase: HB779_16810.
4) 2-Oxoglutarate + Enzyme N6-(lipoyl)lysine => [Dihydrolipoyllysine-residue succinyltransferase] S-succinyldihydrolipoyllysine. 2-Oxoglutarate + Thiamin diphosphate <=> 3-Carboxy-1-hydroxypropyl-ThPP + CO2 (R00621, EC 1.2.4.2). Catalysed by 2-oxoglutarate dehydrogenase E1 component: HB779_03945. Then: 3-Carboxy-1-hydroxypropyl-ThPP + Enzyme N6-(lipoyl)lysine <=> [Dihydrolipoyllysine-residue succinyltransferase] S-succinyldihydrolipoyllysine + Thiamin diphosphate (R03316, EC 1.2.4.2). Catalysed by 2-oxoglutarate dehydrogenase E1 component: HB779_03945. Alternatively: 2-Oxoglutarate + Enzyme N6-(lipoyl)lysine <=> [Dihydrolipoyllysine-residue succinyltransferase] S-succinyldihydrolipoyllysine + CO2 (R01700, EC 1.2.4.2). Catalysed by 2-oxoglutarate dehydrogenase E1 component: HB779_03945.
5) [Dihydrolipoyllysine-residue succinyltransferase] S-succinyldihydrolipoyllysine <=> Succinyl-CoA + Enzyme N6-(dihydrolipoyl)lysine. Succinyl-CoA + Enzyme N6-(dihydrolipoyl)lysine <=> CoA + [Dihydrolipoyllysine-residue succinyltransferase] S-succinyldihydrolipoyllysine (R02570, EC 2.3.1.61). Catalysed by 2-oxoglutarate dehydrogenase E2 component (dihydrolipoamide succinyltransferase): odhB (HB779_03940).
6) Enzyme N6-(dihydrolipoyl)lysine <=> Enzyme N6-(lipoyl)lysine. Enzyme N6-(dihydrolipoyl)lysine + NAD+ <=> Enzyme N6-(lipoyl)lysine + NADH + H+ (R07618, EC 1.8.1.4). Catalysed by dihydrolipoyl dehydrogenase: HB779_03920, lpdA (HB779_13620), lpdA (HB779_15040).
7) Succinyl-CoA <=> Succinate. ATP + Succinate + CoA <=> ADP + Orthophosphate + Succinyl-CoA (R00405, EC 6.2.1.5). Catalysed by succinyl-CoA synthetase alpha subunit: sucD (HB779_03950); succinyl-CoA synthetase beta subunit: sucC (HB779_03960).
8) Succinate <=> Fumarate. Quinone + Succinate <=> Hydroquinone + Fumarate (R02164, EC 1.3.5.1). Catalysed by succinate dehydrogenase flavoprotein subunit: HB779_03810; succinate dehydrogenase iron-sulfur subunit: HB779_03805; succinate dehydrogenase cytochrome b subunit: sdhC (HB779_03820); succinate dehydrogenase membrane anchor subunit: sdhD (HB779_03815).
9) Fumarate <=> (S)-Malate. (S)-Malate <=> Fumarate + H2O (R01082, EC 4.2.1.2). Catalysed by fumarate hydratase, class II: fumC (HB779_08735).
10) (S)-Malate <=> Oxaloacetate. (S)-Malate + NAD+ <=> Oxaloacetate + NADH + H+ (R00342, EC 1.1.1.37). Catalysed by malate dehydrogenase: mdh (HB779_03965).

[Reaction sequence 2]
1) Pyruvate + Thiamin diphosphate => 2-(alpha-Hydroxyethyl)thiamine diphosphate. Pyruvate + Thiamin diphosphate <=> 2-(alpha-Hydroxyethyl)thiamine diphosphate + CO2 (R00014, EC 1.2.4.1). Catalysed by pyruvate dehydrogenase E1 component subunit alpha: pdhA (HB779_13600); pyruvate dehydrogenase E1 component subunit beta: HB779_13605.
2) 2-(alpha-Hydroxyethyl)thiamine diphosphate + Enzyme N6-(lipoyl)lysine <=> [Dihydrolipoyllysine-residue acetyltransferase] S-acetyldihydrolipoyllysine + Thiamin diphosphate (R03270, EC 1.2.4.1). Catalysed by pyruvate dehydrogenase E1 component subunit alpha: pdhA; pyruvate dehydrogenase E1 component subunit beta: HB779_13605.
3) [Dihydrolipoyllysine-residue acetyltransferase] S-acetyldihydrolipoyllysine <=> Acetyl-CoA + Enzyme N6-(dihydrolipoyl)lysine. Acetyl-CoA + Enzyme N6-(dihydrolipoyl)lysine <=> CoA + [Dihydrolipoyllysine-residue acetyltransferase] S-acetyldihydrolipoyllysine (R02569, EC 2.3.1.12). Catalysed by pyruvate dehydrogenase E2 component (dihydrolipoyllysine-residue acetyltransferase): HB779_13610.
* Alternative to steps 1-3: Pyruvate => Acetyl-CoA. Pyruvate + CoA + NAD+ <=> Acetyl-CoA + CO2 + NADH + H+ (R00209, EC 1.2.1.104). Catalysed by pyruvate dehydrogenase E1 component subunit alpha: pdhA; pyruvate dehydrogenase E1 component subunit beta: HB779_13605; dihydrolipoyl dehydrogenase: HB779_03920, lpdA; pyruvate dehydrogenase E2 component (dihydrolipoyllysine-residue acetyltransferase): HB779_13610.
4) Enzyme N6-(dihydrolipoyl)lysine <=> Enzyme N6-(lipoyl)lysine. Reaction R07618 (HB779_03920, lpdA), as in step 6 of reaction sequence 1.

[Further reactions]
* Oxaloacetate => Phosphoenolpyruvate. ATP + Oxaloacetate <=> ADP + Phosphoenolpyruvate + CO2 (R00341, EC 4.1.1.49). Catalysed by phosphoenolpyruvate carboxykinase (ATP): HB779_04440.
* Pyruvate => Oxaloacetate. ATP + Pyruvate + HCO3- <=> ADP + Orthophosphate + Oxaloacetate (R00344, EC 6.4.1.1). Catalysed by pyruvate carboxylase: pyc (HB779_02975).

The pathway described above: Citrate cycle (TCA cycle) - Phyllobacterium sp. 628
KEGG pathway phyl00020
Class: Metabolism > Carbohydrate metabolism

[Modules complete in this genome]
* Citrate cycle, first carbon oxidation, oxaloacetate => 2-oxoglutarate (M00010)
* Citrate cycle, second carbon oxidation, 2-oxoglutarate => oxaloacetate (M00011)
* Gluconeogenesis, oxaloacetate => fructose-6P (M00003)
* Citrate cycle (TCA cycle, Krebs cycle) (M00009)
* Pyruvate oxidation, pyruvate => acetyl-CoA (M00307)
